Thiamine diphosphate biosynthesis in Ruminococcus flavefaciens 007c

Class: Cofactor biosynthesis. Proteins placed by automatic annotation (unreviewed entries).

Sub-pathway: thiamine phosphate from 4-amino-2-methyl-5-diphosphomethylpyrimidine and 4-methyl-5-(2-phosphoethyl)-thiazole
Step 1 of 1: thiamine phosphate synthase (EC 2.5.1.3). Genes: thiE (RF007C_06915, W7UE36)
  2-[(2R,5Z)-2-carboxy-4-methylthiazol-5(2H)-ylidene]ethyl phosphate + 4-amino-2-methyl-5-(diphosphooxymethyl)pyrimidine + 2 H(+) = thiamine phosphate + CO2 + diphosphate [RHEA:47844]
  2-(2-carboxy-4-methylthiazol-5-yl)ethyl phosphate + 4-amino-2-methyl-5-(diphosphooxymethyl)pyrimidine + 2 H(+) = thiamine phosphate + CO2 + diphosphate [RHEA:47848]
  4-methyl-5-(2-phosphooxyethyl)-thiazole + 4-amino-2-methyl-5-(diphosphooxymethyl)pyrimidine + H(+) = thiamine phosphate + diphosphate [RHEA:22328]

Not placed at a step:
Member: tRNA uracil 4-sulfurtransferase (EC 2.8.1.4). Genes: thiI (RF007C_04750, W7UVS5)
  [ThiI sulfur-carrier protein]-S-sulfanyl-L-cysteine + a uridine in tRNA + 2 reduced [2Fe-2S]-[ferredoxin] + ATP + H(+) = [ThiI sulfur-carrier protein]-L-cysteine + a 4-thiouridine in tRNA + 2 oxidized [2Fe-2S]-[ferredoxin] + AMP + diphosphate [RHEA:24176]
  [ThiS sulfur-carrier protein]-C-terminal Gly-Gly-AMP + S-sulfanyl-L-cysteinyl-[cysteine desulfurase] + AH2 = [ThiS sulfur-carrier protein]-C-terminal-Gly-aminoethanethioate + L-cysteinyl-[cysteine desulfurase] + A + AMP + 2 H(+) [RHEA:43340]
Member: phosphomethylpyrimidine synthase (EC 4.1.99.17). Genes: thiC (RF007C_12485, W7V055)
  5-amino-1-(5-phospho-beta-D-ribosyl)imidazole + S-adenosyl-L-methionine = 4-amino-2-methyl-5-(phosphooxymethyl)pyrimidine + CO + 5'-deoxyadenosine + formate + L-methionine + 3 H(+) [RHEA:24840]
Member: thiazole synthase (EC 2.8.1.10). Genes: RF007C_06935 (W7UXL8)
  [ThiS sulfur-carrier protein]-C-terminal-Gly-aminoethanethioate + 2-iminoacetate + 1-deoxy-D-xylulose 5-phosphate = [ThiS sulfur-carrier protein]-C-terminal Gly-Gly + 2-[(2R,5Z)-2-carboxy-4-methylthiazol-5(2H)-ylidene]ethyl phosphate + 2 H2O + H(+) [RHEA:26297]
